evm.TU.supercontig_4.49 targets
Carica papaya, PlantRegMap

Method: promoter motif matches that lie in conserved elements or pass the FunTFBS conservation filter

Targets with a functional binding site (FunTFBS) (31):
evm.TU.supercontig_736.1, evm.TU.supercontig_273.6, evm.TU.supercontig_12.285, evm.TU.supercontig_127.24, evm.TU.supercontig_1379.3, evm.TU.supercontig_509.2, evm.TU.supercontig_50.162, evm.TU.supercontig_26.254, evm.TU.supercontig_1950.2, evm.TU.supercontig_395.4, evm.TU.supercontig_9.274, evm.TU.supercontig_36.69, evm.TU.supercontig_60.78, evm.TU.supercontig_6.56, evm.TU.supercontig_27.14, evm.TU.supercontig_53.13, evm.TU.supercontig_139.39, evm.TU.supercontig_216.21, evm.TU.supercontig_47.61, evm.TU.supercontig_19.193, evm.TU.supercontig_280.3, evm.TU.supercontig_4.153, evm.TU.supercontig_8.239, evm.TU.supercontig_19.45, evm.TU.supercontig_26.239,
evm.TU.supercontig_65.81, evm.TU.supercontig_19.209, evm.TU.supercontig_17.131, evm.TU.supercontig_76.41, evm.TU.supercontig_116.64, gevm.TU.contig_27631.2

Targets with a motif in a conserved element (273):
evm.TU.supercontig_3.421, evm.TU.supercontig_76.39, evm.TU.supercontig_3.242, evm.TU.supercontig_49.55, evm.TU.supercontig_3.116, evm.TU.supercontig_9.20, evm.TU.supercontig_367.5, evm.TU.supercontig_14.198, evm.TU.supercontig_7.101, evm.TU.supercontig_91.38, evm.TU.supercontig_180.30, evm.TU.supercontig_85.56, evm.TU.supercontig_25.164, evm.TU.supercontig_66.113, evm.TU.supercontig_56.47, evm.TU.supercontig_8.95, evm.TU.supercontig_9.21, evm.TU.supercontig_55.83, evm.TU.supercontig_6.34, evm.TU.supercontig_25.10, evm.TU.supercontig_79.2, evm.TU.supercontig_178.4, evm.TU.supercontig_3.120, evm.TU.supercontig_78.79, evm.TU.supercontig_95.1,
evm.TU.supercontig_36.73, evm.TU.supercontig_120.40, evm.TU.supercontig_34.83, evm.TU.supercontig_56.2, evm.TU.supercontig_11.63, evm.TU.supercontig_85.38, evm.TU.supercontig_112.35, evm.TU.supercontig_5.305, evm.TU.supercontig_111.57, evm.TU.supercontig_12.254, evm.TU.supercontig_5.189, evm.TU.supercontig_23.65, evm.TU.contig_30120, evm.TU.supercontig_19.48, evm.TU.supercontig_199.7, evm.TU.supercontig_530.5, evm.TU.supercontig_27.107, evm.TU.supercontig_136.24, evm.TU.supercontig_58.87, evm.TU.supercontig_932.2, evm.TU.supercontig_13.38, evm.TU.supercontig_858.2, evm.TU.supercontig_34.82, evm.TU.supercontig_29.122, evm.TU.supercontig_152.24,
evm.TU.supercontig_69.92, evm.TU.supercontig_32.63, evm.TU.supercontig_4.52, evm.TU.supercontig_71.63, evm.TU.supercontig_21.95, evm.TU.supercontig_183.32, evm.TU.supercontig_48.175, evm.TU.supercontig_1.1, evm.TU.supercontig_182.12, evm.TU.supercontig_1938.2, evm.TU.supercontig_20.102, evm.TU.supercontig_163.20, evm.TU.supercontig_1.322, evm.TU.supercontig_80.47, evm.TU.supercontig_36.100, evm.TU.supercontig_85.30, evm.TU.supercontig_35.22, evm.TU.supercontig_68.13, evm.TU.supercontig_23.97, evm.TU.supercontig_13.159, evm.TU.supercontig_20.134, evm.TU.supercontig_0.136, evm.TU.supercontig_133.19, evm.TU.supercontig_200.8, evm.TU.supercontig_10.59,
evm.TU.supercontig_5.88, evm.TU.supercontig_112.30, evm.TU.supercontig_14.85, evm.TU.supercontig_16.34, evm.TU.supercontig_37.39, evm.TU.supercontig_21.24, evm.TU.supercontig_7.200, evm.TU.supercontig_151.20, evm.TU.supercontig_252.22, evm.TU.supercontig_8.110, evm.TU.supercontig_65.14, evm.TU.supercontig_52.37, evm.TU.supercontig_81.112, evm.TU.supercontig_9.134, evm.TU.supercontig_37.51, evm.TU.supercontig_49.42, evm.TU.supercontig_65.47, evm.TU.supercontig_6.217, evm.TU.supercontig_16.160, evm.TU.supercontig_150.2, evm.TU.supercontig_34.135, evm.TU.supercontig_148.16, evm.TU.supercontig_87.34, evm.TU.supercontig_57.15, evm.TU.supercontig_82.3,
evm.TU.supercontig_65.53, gevm.TU.contig_29923.3, evm.TU.supercontig_77.57, evm.TU.supercontig_112.3, evm.TU.supercontig_21.40, evm.TU.supercontig_375.3, evm.TU.supercontig_92.31, evm.TU.supercontig_52.95, evm.TU.supercontig_3.32, evm.TU.supercontig_107.48, evm.TU.supercontig_16.32, evm.TU.supercontig_3.154, evm.TU.supercontig_62.113, evm.TU.supercontig_393.2, evm.TU.supercontig_6.103, evm.TU.supercontig_5.303, evm.TU.supercontig_6.45, evm.TU.supercontig_30.42, evm.TU.supercontig_38.66, evm.TU.supercontig_30.54, evm.TU.supercontig_46.147, evm.TU.supercontig_56.100, evm.TU.supercontig_132.52, evm.TU.supercontig_48.75, evm.TU.supercontig_106.52,
evm.TU.supercontig_322.1, evm.TU.supercontig_6.419, evm.TU.supercontig_3.47, evm.TU.supercontig_8.97, evm.TU.supercontig_17.177, evm.TU.supercontig_25.189, evm.TU.supercontig_48.33, evm.TU.supercontig_10.165, evm.TU.supercontig_3.101, evm.TU.supercontig_128.40, evm.TU.supercontig_139.71, evm.TU.supercontig_136.49, evm.TU.supercontig_7.3, evm.TU.supercontig_6.384, evm.TU.supercontig_1571.2, evm.TU.supercontig_13.37, evm.TU.supercontig_21.44, evm.TU.supercontig_3.97, evm.TU.supercontig_29.22, evm.TU.supercontig_6.368, evm.TU.supercontig_25.188, evm.TU.supercontig_53.145, evm.TU.supercontig_128.29, evm.TU.supercontig_810.2, evm.TU.supercontig_6.224,
evm.TU.supercontig_25.175, evm.TU.supercontig_688.2, evm.TU.supercontig_7.184, evm.TU.supercontig_59.78, evm.TU.supercontig_64.73, evm.TU.supercontig_12.94, evm.TU.supercontig_112.6, evm.TU.supercontig_77.32, evm.TU.supercontig_146.27, evm.TU.supercontig_26.76, evm.TU.supercontig_140.16, evm.TU.supercontig_3.390, evm.TU.supercontig_130.11, evm.TU.supercontig_132.1, evm.TU.supercontig_10.264, evm.TU.supercontig_106.51, evm.TU.supercontig_1162.1, evm.TU.supercontig_3.55, evm.TU.supercontig_476.3, evm.TU.supercontig_107.24, evm.TU.supercontig_376.5, evm.TU.supercontig_7.46, evm.TU.supercontig_147.18, evm.TU.supercontig_40.66, evm.TU.supercontig_1139.1,
evm.TU.supercontig_12.125, evm.TU.supercontig_132.6, evm.TU.supercontig_20.59, evm.TU.supercontig_6.311, evm.TU.supercontig_21.176, evm.TU.supercontig_84.60, evm.TU.supercontig_283.3, evm.TU.supercontig_41.36, evm.TU.supercontig_7.69, evm.TU.supercontig_98.49, evm.TU.supercontig_7.49, evm.TU.supercontig_50.124, evm.TU.supercontig_7.48, evm.TU.supercontig_35.70, evm.TU.supercontig_39.120, evm.TU.supercontig_27.106, evm.TU.supercontig_2471.1, evm.TU.supercontig_152.14, evm.TU.supercontig_96.9, evm.TU.supercontig_106.9, gevm.TU.contig_30463.1, evm.TU.supercontig_228.2, evm.TU.supercontig_11.93, evm.TU.supercontig_48.49, evm.TU.supercontig_48.133,
evm.TU.supercontig_12.120, evm.TU.supercontig_33.132, evm.TU.supercontig_3.259, evm.TU.supercontig_84.99, evm.TU.supercontig_129.5, evm.TU.supercontig_114.4, evm.TU.supercontig_77.58, evm.TU.supercontig_72.61, evm.TU.supercontig_487.2, evm.TU.supercontig_46.33, evm.TU.supercontig_3.243, evm.TU.supercontig_109.24, evm.TU.supercontig_161.23, evm.TU.supercontig_192.23, evm.TU.supercontig_80.5, evm.TU.supercontig_27.227, evm.TU.supercontig_80.107, evm.TU.supercontig_7.77, evm.TU.supercontig_18.33, evm.TU.supercontig_2422.1, evm.TU.supercontig_62.130, evm.TU.supercontig_349.2, evm.TU.supercontig_2.253, evm.TU.supercontig_5.205, evm.TU.supercontig_1936.1,
evm.TU.supercontig_26.306, evm.TU.supercontig_152.22, evm.TU.supercontig_1339.1, evm.TU.supercontig_9.371, evm.TU.supercontig_1.8, evm.TU.supercontig_301.3, evm.TU.supercontig_20.189, evm.TU.supercontig_55.145, evm.TU.supercontig_53.54, evm.TU.supercontig_435.4, evm.TU.supercontig_97.89, evm.TU.supercontig_9.337, evm.TU.supercontig_8.225, evm.TU.supercontig_301.7, evm.TU.supercontig_3.37, evm.TU.supercontig_33.120, evm.TU.supercontig_129.1, evm.TU.supercontig_151.6, evm.TU.supercontig_131.26, evm.TU.supercontig_50.32, evm.TU.supercontig_53.53, evm.TU.supercontig_1.222, evm.TU.supercontig_6.26, evm.TU.supercontig_177.22, evm.TU.supercontig_58.130,
evm.TU.supercontig_6.405, evm.TU.supercontig_72.55, evm.TU.supercontig_44.71, evm.TU.supercontig_13.86, evm.TU.supercontig_2.137, evm.TU.supercontig_10.58, evm.TU.supercontig_73.89, evm.TU.supercontig_78.76, evm.TU.supercontig_128.30, evm.TU.supercontig_44.130, evm.TU.supercontig_29.106, evm.TU.supercontig_7.102, evm.TU.supercontig_48.180, evm.TU.supercontig_21.8, evm.TU.supercontig_91.28, evm.TU.supercontig_19.95, evm.TU.supercontig_199.26, evm.TU.supercontig_535.2, evm.TU.supercontig_73.39, evm.TU.supercontig_120.59, evm.TU.supercontig_306.1, evm.TU.supercontig_9.121, evm.TU.supercontig_5.76
